Glutamine biosynthesis in Mitsuaria 7

Genome GCF_001653795.1 (Betaproteobacteria); 3 of 6 orthologous groups present.

- GdhA, Glutamate dehydrogenase (COG0334; EC 1.4.1.2;EC 1.4.1.4): ABE85_RS11620 (WP_082938545.1, 368 aa), ABE85_RS23300 (WP_067280418.1, 423 aa)
  L-glutamate + NAD(+) + H2O = 2-oxoglutarate + NH4(+) + NADH + H(+); L-glutamate + NADP(+) + H2O = 2-oxoglutarate + NH4(+) + NADPH + H(+)
- GlnA, Glutamine synthetase (COG0174; EC 6.3.1.2): ABE85_RS00220 (WP_067269029.1, 472 aa), ABE85_RS07440 (WP_067272058.1, 454 aa)
  L-glutamate + NH4(+) + ATP = L-glutamine + ADP + phosphate + H(+)
- GltD, NADPH-dependent glutamate synthase small chain (COG0493; EC 1.4.1.13): ABE85_RS22640 (WP_067280100.1, 686 aa)
  2 L-glutamate + NADP(+) = L-glutamine + 2-oxoglutarate + NADPH + H(+)
Not found in this genome: GltB1 (COG0067), GltB2 (COG0069), GltB3 (COG0070)
